Organism: Lupinus albus
Source: MapMan bin assignment (PLAZA 5.0)

Factor (1):
Lalb_Chr01g0001441

PES-BOP1-WDR12 (PeBoW) complex (5):
Lalb_Chr02g0158951, Lalb_Chr02g0160481, Lalb_Chr06g0175751, Lalb_Chr21g0308271, Lalb_Chr21g0308281

ARPF2-ARRS1 complex (5):
Lalb_Chr07g0178901, Lalb_Chr06g0173361, Lalb_Chr02g0155171, Lalb_Chr12g0197861, Lalb_Chr02g0155161

Factor (1):
Lalb_Chr21g0315701

Factor (2):
Lalb_Chr01g0007521, Lalb_Chr17g0336781

Regulatory GTPase (2):
Lalb_Chr03g0026331, Lalb_Chr19g0138101

Regulatory GTPase (2):
Lalb_Chr01g0016961, Lalb_Chr25g0286521

Factor (2):
Lalb_Chr19g0132251, Lalb_Chr03g0034141

Factor (1):
Lalb_Chr03g0040831

Factor (1):
Lalb_Chr10g0100971

Factor (3):
Lalb_Chr06g0167921, Lalb_Chr10g0096111, Lalb_Chr17g0338581

Factor (1):
Lalb_Chr18g0047051

Factor (2):
Lalb_Chr14g0365991, Lalb_Chr22g0354511

Factor (1):
Lalb_Chr17g0336941

Regulatory GTPase (2):
Lalb_Chr03g0036581, Lalb_Chr06g0164341

MapMan bin: Protein biosynthesis > ribosome biogenesis > large ribosomal subunit (LSU) > LSU processome > pre-60S ribosomal subunit nuclear assembly
Identifier: 17.1.2.2.1
Parent bin: Protein biosynthesis > ribosome biogenesis > large ribosomal subunit (LSU) > LSU processome
Child terms with annotated genes: Protein biosynthesis > ribosome biogenesis > large ribosomal subunit (LSU) > LSU processome > pre-60S ribosomal subunit nuclear assembly > assembly factor (SSF1) (1); Protein biosynthesis > ribosome biogenesis > large ribosomal subunit (LSU) > LSU processome > pre-60S ribosomal subunit nuclear assembly > PES-BOP1-WDR12 (PeBoW) complex (5); Protein biosynthesis > ribosome biogenesis > large ribosomal subunit (LSU) > LSU processome > pre-60S ribosomal subunit nuclear assembly > ARPF2-ARRS1 assembly complex (5); Protein biosynthesis > ribosome biogenesis > large ribosomal subunit (LSU) > LSU processome > pre-60S ribosomal subunit nuclear assembly > assembly factor (NLE) (1); Protein biosynthesis > ribosome biogenesis > large ribosomal subunit (LSU) > LSU processome > pre-60S ribosomal subunit nuclear assembly > assembly factor (RID3) (2); Protein biosynthesis > ribosome biogenesis > large ribosomal subunit (LSU) > LSU processome > pre-60S ribosomal subunit nuclear assembly > regulatory GTPase (NOG1) (2); Protein biosynthesis > ribosome biogenesis > large ribosomal subunit (LSU) > LSU processome > pre-60S ribosomal subunit nuclear assembly > regulatory GTPase (NUG2) (2); Protein biosynthesis > ribosome biogenesis > large ribosomal subunit (LSU) > LSU processome > pre-60S ribosomal subunit nuclear assembly > assembly factor (NOP4) (2); Protein biosynthesis > ribosome biogenesis > large ribosomal subunit (LSU) > LSU processome > pre-60S ribosomal subunit nuclear assembly > assembly factor (NSA1) (1); Protein biosynthesis > ribosome biogenesis > large ribosomal subunit (LSU) > LSU processome > pre-60S ribosomal subunit nuclear assembly > assembly factor (RPF1) (1); Protein biosynthesis > ribosome biogenesis > large ribosomal subunit (LSU) > LSU processome > pre-60S ribosomal subunit nuclear assembly > assembly factor (EBP2) (3); Protein biosynthesis > ribosome biogenesis > large ribosomal subunit (LSU) > LSU processome > pre-60S ribosomal subunit nuclear assembly > assembly factor (NOP16) (1); Protein biosynthesis > ribosome biogenesis > large ribosomal subunit (LSU) > LSU processome > pre-60S ribosomal subunit nuclear assembly > assembly factor (NOP15) (2); Protein biosynthesis > ribosome biogenesis > large ribosomal subunit (LSU) > LSU processome > pre-60S ribosomal subunit nuclear assembly > assembly factor (SMO4) (1); Protein biosynthesis > ribosome biogenesis > large ribosomal subunit (LSU) > LSU processome > pre-60S ribosomal subunit nuclear assembly > regulatory GTPase (NUG1/NSN1) (2)
